Arginine and proline metabolism - Pogonomyrmex barbatus (red harvester ant)
KEGG pathway pbar00330
Organism: Pogonomyrmex barbatus (red harvester ant) (Eukaryotes > Animals > Insects > Hymenoptera)
Projected from a reference pathway through KEGG orthologs, so not all of it need apply to this organism.
Class: Metabolism > Amino acid metabolism

## Proline metabolism (module M00972, complete in this genome)
(1) L-Ornithine <=> L-Glutamate 5-semialdehyde. L-Ornithine + 2-Oxoglutarate <=> L-Glutamate 5-semialdehyde + L-Glutamate (R00667, EC 2.6.1.13). Catalysed by ornithine--oxo-acid transaminase: 105433530.
(2) L-Glutamate 5-semialdehyde <=> (S)-1-Pyrroline-5-carboxylate. L-Glutamate 5-semialdehyde <=> (S)-1-Pyrroline-5-carboxylate + H2O (R03314). Non-enzymatic.
(3) (S)-1-Pyrroline-5-carboxylate <=> L-Proline. L-Proline + NAD+ <=> (S)-1-Pyrroline-5-carboxylate + NADH + H+ (R01248, EC 1.5.1.2). Catalysed by pyrroline-5-carboxylate reductase: 105431781, P5cr (105431910). Alternatively: L-Proline + NADP+ <=> (S)-1-Pyrroline-5-carboxylate + NADPH + H+ (R01251, EC 1.5.1.2). Catalysed by pyrroline-5-carboxylate reductase: 105431781, P5cr.
(4) L-Proline => (S)-1-Pyrroline-5-carboxylate. L-Proline + Quinone <=> (S)-1-Pyrroline-5-carboxylate + Hydroquinone (R01253, EC 1.5.5.2). Catalysed by proline dehydrogenase: slgA (105432725).

## Proline biosynthesis, glutamate => proline (module M00015, complete in this genome)
(1) L-Glutamate => L-Glutamyl 5-phosphate. ATP + L-Glutamate <=> ADP + L-Glutamyl 5-phosphate (R00239, EC 2.7.2.11). Catalysed by delta-1-pyrroline-5-carboxylate synthetase: P5CS (105423863).
(2) L-Glutamyl 5-phosphate => L-Glutamate 5-semialdehyde. L-Glutamate 5-semialdehyde + Orthophosphate + NADP+ <=> L-Glutamyl 5-phosphate + NADPH + H+ (R03313, EC 1.2.1.41). Catalysed by delta-1-pyrroline-5-carboxylate synthetase: P5CS.
(3) L-Glutamate 5-semialdehyde <=> (S)-1-Pyrroline-5-carboxylate. L-Glutamate 5-semialdehyde <=> (S)-1-Pyrroline-5-carboxylate + H2O (R03314). Non-enzymatic.
(4) (S)-1-Pyrroline-5-carboxylate <=> L-Proline. Reaction R01251 (105431781, P5cr), as in step 3 of module M00972.

## Polyamine biosynthesis, arginine => ornithine => putrescine (module M00134, complete in this genome)
(1) L-Arginine => L-Ornithine. L-Arginine + H2O <=> L-Ornithine + Urea (R00551, EC 3.5.3.1). Catalysed by arginase: arg (105425963).
(2) L-Ornithine => Putrescine. L-Ornithine <=> Putrescine + CO2 (R00670, EC 4.1.1.17). Catalysed by ornithine decarboxylase: 105422970, 105423281, 105432632, 105433555.

## Polyamine biosynthesis, arginine => agmatine => putrescine => spermidine (module M00133, partly present)
(1) L-Arginine => Agmatine. Reaction R00566. No gene is listed for this step.
(2) Agmatine => Putrescine. Reaction R01157. No gene is listed for this step.
(3) New starting compound: S-Adenosyl-L-methionine => S-Adenosylmethioninamine. S-Adenosyl-L-methionine + H+ <=> S-Adenosylmethioninamine + CO2 (R00178, EC 4.1.1.50). Catalysed by S-adenosylmethionine decarboxylase: SamDC (105426451).
(4) S-Adenosylmethioninamine + Putrescine => Spermidine. S-Adenosylmethioninamine + Putrescine <=> 5'-Methylthioadenosine + Spermidine (R01920, EC 2.5.1.16). Catalysed by spermidine synthase: SpdS (105428796).

## Further reactions
- N4-Acetylaminobutanal => 4-Acetamidobutanoate. N4-Acetylaminobutanal + NAD+ + H2O <=> 4-Acetamidobutanoate + NADH + H+ (R05050, EC 1.2.1.3). Catalysed by aldehyde dehydrogenase (NAD+): 105428442, Aldh (105429237); aldehyde dehydrogenase family 7 member A1: Aldh7A1 (105422187).
- L-Arginine => L-Arginine phosphate. ATP + L-Arginine <=> ADP + L-Arginine phosphate (R00554, EC 2.7.3.3). Catalysed by arginine kinase: Argk1 (105430861), 105432631.
- L-Arginine => N(omega)-Hydroxyarginine. L-Arginine + Oxygen + NADPH + H+ <=> N(omega)-Hydroxyarginine + NADP+ + H2O (R00558, EC 1.14.13.39). Catalysed by nitric-oxide synthase, brain: Nos (105432905).
- N(omega)-Hydroxyarginine => Nitric oxide. NADPH + 2 N(omega)-Hydroxyarginine + 2 Oxygen + H+ <=> NADP+ + 2 Nitric oxide + 2 L-Citrulline + 2 H2O (R00111, EC 1.14.13.39). Catalysed by nitric-oxide synthase, brain: Nos.
- 4-Aminobutanoate => Homocarnosine. Homocarnosine + H2O <=> 4-Aminobutanoate + L-Histidine (R01992, EC 3.4.13.18). Catalysed by cytosolic nonspecific dipeptidase: Cndp2 (105423960).
- 4-Aminobutyraldehyde => 4-Aminobutanoate. 4-Aminobutyraldehyde + NADP+ + H2O <=> 4-Aminobutanoate + NADPH + H+ (R01986, EC 1.2.1.3). Catalysed by aldehyde dehydrogenase (NAD+): 105428442, Aldh; aldehyde dehydrogenase family 7 member A1: Aldh7A1.
- 4-Aminobutyraldehyde => 4-Aminobutanoate. 4-Aminobutyraldehyde + NAD+ + H2O <=> 4-Aminobutanoate + NADH + H+ (R02549, EC 1.2.1.3). Catalysed by aldehyde dehydrogenase (NAD+): 105428442, Aldh; aldehyde dehydrogenase family 7 member A1: Aldh7A1.
- Putrescine => N-Acetylputrescine. Acetyl-CoA + Putrescine <=> CoA + N-Acetylputrescine (R01154, EC 2.3.1.57). Catalysed by diamine N-acetyltransferase: 105433552.
- S-Adenosylmethioninamine + Spermidine => Spermine. S-Adenosylmethioninamine + Spermidine <=> 5'-Methylthioadenosine + Spermine (R02869, EC 2.5.1.22). Catalysed by spermine synthase: Sms (105434139).
- Spermine => Spermidine. Spermine + Oxygen + H2O <=> Spermidine + 3-Aminopropanal + Hydrogen peroxide (R09076, EC 1.5.3.16). Catalysed by spermine oxidase: 105424478, 105424703, 105430343.
- L-Proline => Hydroxyproline. L-Proline + 2-Oxoglutarate + Oxygen <=> Hydroxyproline + Succinate + CO2 (R01252, EC 1.14.11.2). Catalysed by prolyl 4-hydroxylase: PH4alphaEFB (105431776).
- L-1-Pyrroline-3-hydroxy-5-carboxylate => Hydroxyproline. Hydroxyproline + NAD+ <=> L-1-Pyrroline-3-hydroxy-5-carboxylate + NADH + H+ (R03291, EC 1.5.1.2). Catalysed by pyrroline-5-carboxylate reductase: 105431781, P5cr.
- L-1-Pyrroline-3-hydroxy-5-carboxylate => Hydroxyproline. Hydroxyproline + NADP+ <=> L-1-Pyrroline-3-hydroxy-5-carboxylate + NADPH + H+ (R03293, EC 1.5.1.2). Catalysed by pyrroline-5-carboxylate reductase: 105431781, P5cr.
- L-erythro-4-Hydroxyglutamate => (4R)-4-Hydroxy-2-oxoglutarate. L-erythro-4-Hydroxyglutamate + 2-Oxoglutarate <=> (4R)-4-Hydroxy-2-oxoglutarate + L-Glutamate (R05052, EC 2.6.1.1). Catalysed by aspartate aminotransferase, cytoplasmic: 105431655; aspartate aminotransferase, mitochondrial: Got2 (105432696).
- D-Proline => 1-Pyrroline-2-carboxylate. D-Proline + Oxygen <=> 1-Pyrroline-2-carboxylate + Hydrogen peroxide (R02894, EC 1.4.3.3). Catalysed by D-amino-acid oxidase: 105423584.
- Peptide => L-Proline. Peptide + H2O <=> L-Proline + Peptide (R00135, EC 3.4.11.5). Catalysed by cytosol aminopeptidase: 105430096.

## Modules complete in this genome
- Polyamine biosynthesis, arginine => ornithine => putrescine (M00134)
- Proline biosynthesis, glutamate => proline (M00015)
- Proline metabolism (M00972)
